# Valine, leucine and isoleucine degradation - Streptomyces mirabilis
KEGG pathway smib00280
Organism: Streptomyces mirabilis (Prokaryotes > Bacteria > Actinomycetota > Streptomyces)
Genes are placed on KEGG's reference pathway by orthology. The organism may not use every step.
Only part of this genome's gene assignments is listed here.
Class: Metabolism > Amino acid metabolism

Leucine degradation, leucine => acetoacetate + acetyl-CoA (module M00036, partly present):
1. L-Leucine <=> 4-Methyl-2-oxopentanoate. L-Leucine + 2-Oxoglutarate <=> 4-Methyl-2-oxopentanoate + L-Glutamate (R01090, EC 2.6.1.42). Catalysed by branched-chain amino acid aminotransferase: SMIR_32185.
2. 4-Methyl-2-oxopentanoate + Enzyme N6-(lipoyl)lysine => [Dihydrolipoyllysine-residue (2-methylpropanoyl)transferase] S-(3-methylbutanoyl)dihydrolipoyllysine. 4-Methyl-2-oxopentanoate + Thiamin diphosphate <=> 3-Methyl-1-hydroxybutyl-ThPP + CO2 (R07601, EC 1.2.4.4). Catalysed by 2-oxoisovalerate dehydrogenase E1 component subunit alpha: pdhA (SMIR_18080), pdhA (SMIR_18160); 2-oxoisovalerate dehydrogenase E1 component subunit beta: SMIR_18155. Then: 3-Methyl-1-hydroxybutyl-ThPP + Enzyme N6-(lipoyl)lysine <=> [Dihydrolipoyllysine-residue (2-methylpropanoyl)transferase] S-(3-methylbutanoyl)dihydrolipoyllysine + Thiamin diphosphate (R07602, EC 1.2.4.4). Catalysed by 2-oxoisovalerate dehydrogenase E1 component subunit alpha: pdhA; 2-oxoisovalerate dehydrogenase E1 component subunit beta: SMIR_18155.
3. [Dihydrolipoyllysine-residue (2-methylpropanoyl)transferase] S-(3-methylbutanoyl)dihydrolipoyllysine => 3-Methylbutanoyl-CoA + Enzyme N6-(dihydrolipoyl)lysine. 3-Methylbutanoyl-CoA + Enzyme N6-(dihydrolipoyl)lysine <=> CoA + [Dihydrolipoyllysine-residue (2-methylpropanoyl)transferase] S-(3-methylbutanoyl)dihydrolipoyllysine (R04097, EC 2.3.1.168). Catalysed by 2-oxoisovalerate dehydrogenase E2 component (dihydrolipoyl transacylase): SMIR_18070.
4. Enzyme N6-(dihydrolipoyl)lysine => Enzyme N6-(lipoyl)lysine. Enzyme N6-(dihydrolipoyl)lysine + NAD+ <=> Enzyme N6-(lipoyl)lysine + NADH + H+ (R07618, EC 1.8.1.4). Catalysed by dihydrolipoyl dehydrogenase: lpdA (SMIR_28060), lpdA (SMIR_37085).
5. From the product of step 3: 3-Methylbutanoyl-CoA => 3-Methylcrotonyl-CoA. Reaction R04095.
6. 3-Methylcrotonyl-CoA => 3-Methylglutaconyl-CoA. ATP + 3-Methylcrotonyl-CoA + HCO3- <=> ADP + Orthophosphate + 3-Methylglutaconyl-CoA (R04138, EC 6.4.1.4). Catalysed by 3-methylcrotonyl-CoA carboxylase alpha subunit: SMIR_24340; 3-methylcrotonyl-CoA carboxylase beta subunit: SMIR_24345.
7. 3-Methylglutaconyl-CoA <=> (S)-3-Hydroxy-3-methylglutaryl-CoA. Reaction R02085.
8. (S)-3-Hydroxy-3-methylglutaryl-CoA => Acetoacetate. (S)-3-Hydroxy-3-methylglutaryl-CoA <=> Acetyl-CoA + Acetoacetate (R01360, EC 4.1.3.4). Catalysed by hydroxymethylglutaryl-CoA lyase: SMIR_24335.

Propanoyl-CoA metabolism, propanoyl-CoA => succinyl-CoA (module M00741, partly present):
1. Propanoyl-CoA => (S)-Methylmalonyl-CoA. ATP + Propanoyl-CoA + HCO3- <=> ADP + Orthophosphate + (S)-Methylmalonyl-CoA (R01859, EC 6.4.1.3). Catalysed by acetyl-CoA/propionyl-CoA/long-chain acyl-CoA carboxylase, biotin carboxylase, biotin carboxyl carrier protein: SMIR_13230, SMIR_18370; propionyl-CoA/long-chain acyl-CoA carboxylase carboxyl transferase subunit: SMIR_13205; acyl-CoA carboxylase epsilon subunit: SMIR_13210.
2. (S)-Methylmalonyl-CoA <=> (R)-Methylmalonyl-CoA. (R)-Methylmalonyl-CoA <=> (S)-Methylmalonyl-CoA (R02765, EC 5.1.99.1). Catalysed by methylmalonyl-CoA/ethylmalonyl-CoA epimerase: mce (SMIR_10750).
3. (R)-Methylmalonyl-CoA <=> Succinyl-CoA (R00833, EC 5.4.99.2). Catalysed by methylmalonyl-CoA mutase, N-terminal domain: SMIR_13535.

Further reactions:
  3-Methyl-2-oxobutanoic acid + Thiamin diphosphate => 2-Methyl-1-hydroxypropyl-ThPP. 3-Methyl-2-oxobutanoic acid + Thiamin diphosphate <=> 2-Methyl-1-hydroxypropyl-ThPP + CO2 (R07599, EC 1.2.4.4). Catalysed by 2-oxoisovalerate dehydrogenase E1 component subunit alpha: pdhA; 2-oxoisovalerate dehydrogenase E1 component subunit beta: SMIR_18155.
  2-Methyl-1-hydroxypropyl-ThPP + Enzyme N6-(lipoyl)lysine <=> [Dihydrolipoyllysine-residue (2-methylpropanoyl)transferase] S-(2-methylpropanoyl)dihydrolipoyllysine + Thiamin diphosphate (R07600, EC 1.2.4.4). Catalysed by 2-oxoisovalerate dehydrogenase E1 component subunit alpha: pdhA; 2-oxoisovalerate dehydrogenase E1 component subunit beta: SMIR_18155.
  (S)-3-Methyl-2-oxopentanoic acid + Thiamin diphosphate => 2-Methyl-1-hydroxybutyl-ThPP. (S)-3-Methyl-2-oxopentanoic acid + Thiamin diphosphate <=> 2-Methyl-1-hydroxybutyl-ThPP + CO2 (R07603, EC 1.2.4.4). Catalysed by 2-oxoisovalerate dehydrogenase E1 component subunit alpha: pdhA; 2-oxoisovalerate dehydrogenase E1 component subunit beta: SMIR_18155.
  Enzyme N6-(lipoyl)lysine + 2-Methyl-1-hydroxybutyl-ThPP => [Dihydrolipoyllysine-residue (2-methylpropanoyl)transferase] S-(2-methylbutanoyl)dihydrolipoyllysine + Thiamin diphosphate. 2-Methyl-1-hydroxybutyl-ThPP + Enzyme N6-(lipoyl)lysine <=> [Dihydrolipoyllysine-residue (2-methylpropanoyl)transferase] S-(2-methylbutanoyl)dihydrolipoyllysine + Thiamin diphosphate (R07604, EC 1.2.4.4). Catalysed by 2-oxoisovalerate dehydrogenase E1 component subunit alpha: pdhA; 2-oxoisovalerate dehydrogenase E1 component subunit beta: SMIR_18155.
  [Dihydrolipoyllysine-residue (2-methylpropanoyl)transferase] S-(2-methylbutanoyl)dihydrolipoyllysine => (S)-2-Methylbutanoyl-CoA + Enzyme N6-(dihydrolipoyl)lysine. (S)-2-Methylbutanoyl-CoA + Enzyme N6-(dihydrolipoyl)lysine <=> CoA + [Dihydrolipoyllysine-residue (2-methylpropanoyl)transferase] S-(2-methylbutanoyl)dihydrolipoyllysine (R03174, EC 2.3.1.168). Catalysed by 2-oxoisovalerate dehydrogenase E2 component (dihydrolipoyl transacylase): SMIR_18070.
  (S)-2-Methylbutanoyl-CoA => 2-Methylbut-2-enoyl-CoA. (S)-2-Methylbutanoyl-CoA + Acceptor <=> 2-Methylbut-2-enoyl-CoA + Reduced acceptor (R03172, EC 1.3.8.5). Catalysed by short-chain 2-methylacyl-CoA dehydrogenase: SMIR_24330.
  2-Methylbut-2-enoyl-CoA => (2S,3S)-3-Hydroxy-2-methylbutanoyl-CoA. (2S,3S)-3-Hydroxy-2-methylbutanoyl-CoA <=> 2-Methylbut-2-enoyl-CoA + H2O (R04204, EC 4.2.1.17). Catalysed by enoyl-CoA hydratase: SMIR_10415; 3-hydroxyacyl-CoA dehydrogenase / enoyl-CoA hydratase / 3-hydroxybutyryl-CoA epimerase: SMIR_01050.
  (2S,3S)-3-Hydroxy-2-methylbutanoyl-CoA <=> 2-Methylacetoacetyl-CoA. (2S,3S)-3-Hydroxy-2-methylbutanoyl-CoA + NAD+ <=> 2-Methylacetoacetyl-CoA + NADH + H+ (R04203, EC 1.1.1.35). Catalysed by 3-hydroxyacyl-CoA dehydrogenase / enoyl-CoA hydratase / 3-hydroxybutyryl-CoA epimerase: SMIR_01050.
  2-Methylacetoacetyl-CoA => Propanoyl-CoA + Acetyl-CoA. Propanoyl-CoA + Acetyl-CoA <=> CoA + 2-Methylacetoacetyl-CoA (R00927, EC 2.3.1.16). Catalysed by acetyl-CoA acyltransferase: SMIR_33375.
  Acetyl-CoA <=> Acetoacetyl-CoA. 2 Acetyl-CoA <=> CoA + Acetoacetyl-CoA (R00238, EC 2.3.1.16). Catalysed by acetyl-CoA acyltransferase: SMIR_33375.
  [Dihydrolipoyllysine-residue (2-methylpropanoyl)transferase] S-(2-methylpropanoyl)dihydrolipoyllysine => 2-Methylpropanoyl-CoA + Enzyme N6-(dihydrolipoyl)lysine. 2-Methylpropanoyl-CoA + Enzyme N6-(dihydrolipoyl)lysine <=> CoA + [Dihydrolipoyllysine-residue (2-methylpropanoyl)transferase] S-(2-methylpropanoyl)dihydrolipoyllysine (R02662, EC 2.3.1.168). Catalysed by 2-oxoisovalerate dehydrogenase E2 component (dihydrolipoyl transacylase): SMIR_18070.
  2-Methylpropanoyl-CoA => 2-Methylprop-2-enoyl-CoA. 2-Methylpropanoyl-CoA + Acceptor <=> 2-Methylprop-2-enoyl-CoA + Reduced acceptor (R02661, EC 1.3.8.5). Catalysed by short-chain 2-methylacyl-CoA dehydrogenase: SMIR_24330.
  2-Methylprop-2-enoyl-CoA => (S)-3-Hydroxyisobutyryl-CoA. 2-Methylprop-2-enoyl-CoA + H2O <=> (S)-3-Hydroxyisobutyryl-CoA (R04224, EC 4.2.1.17). Catalysed by enoyl-CoA hydratase: SMIR_10415; 3-hydroxyacyl-CoA dehydrogenase / enoyl-CoA hydratase / 3-hydroxybutyryl-CoA epimerase: SMIR_01050.
  (S)-Methylmalonate semialdehyde => Methylmalonate. (S)-Methylmalonate semialdehyde + NAD+ + H2O <=> Methylmalonate + NADH + H+ (R03869, EC 1.2.1.3). Catalysed by aldehyde dehydrogenase (NAD+): SMIR_13280, SMIR_16250, SMIR_27205, SMIR_30980, SMIR_38120.
  Methylmalonate => (R)-Methylmalonyl-CoA. Methylmalonate + CoA + ATP <=> (R)-Methylmalonyl-CoA + AMP + Diphosphate (R03383, EC 6.2.1.-). Catalysed by malonyl-CoA/methylmalonyl-CoA synthetase: SMIR_26395.
  3-Methylcrotonyl-CoA <=> 3-Hydroxyisovaleryl-CoA. 3-Hydroxyisovaleryl-CoA <=> 3-Methylcrotonyl-CoA + H2O (R04137, EC 4.2.1.17). Catalysed by enoyl-CoA hydratase: SMIR_10415; 3-hydroxyacyl-CoA dehydrogenase / enoyl-CoA hydratase / 3-hydroxybutyryl-CoA epimerase: SMIR_01050.
  Acetoacetate => Acetoacetyl-CoA. ATP + Acetoacetate + CoA <=> AMP + Diphosphate + Acetoacetyl-CoA (R01357, EC 6.2.1.16). Catalysed by acetoacetyl-CoA synthetase: SMIR_31925.
  L-Valine <=> 3-Methyl-2-oxobutanoic acid. L-Valine + 2-Oxoglutarate <=> 3-Methyl-2-oxobutanoic acid + L-Glutamate (R01214, EC 2.6.1.42). Catalysed by branched-chain amino acid aminotransferase: SMIR_32185.
  L-Valine <=> 3-Methyl-2-oxobutanoic acid. L-Valine + H2O + NAD+ <=> 3-Methyl-2-oxobutanoic acid + Ammonia + NADH + H+ (R01434, EC 1.4.1.23). Catalysed by valine dehydrogenase (NAD+): SMIR_19580.
  2-Methyl-3-oxopropanoate => Propanoyl-CoA. 2-Methyl-3-oxopropanoate + CoA + NAD+ <=> Propanoyl-CoA + CO2 + NADH + H+ (R00922, EC 1.2.1.27). Catalysed by malonate-semialdehyde dehydrogenase (acetylating) / methylmalonate-semialdehyde dehydrogenase: mmsA (SMIR_24655), SMIR_37175.
  L-Isoleucine <=> (S)-3-Methyl-2-oxopentanoic acid. L-Isoleucine + 2-Oxoglutarate <=> (S)-3-Methyl-2-oxopentanoic acid + L-Glutamate (R02199, EC 2.6.1.42). Catalysed by branched-chain amino acid aminotransferase: SMIR_32185.
  L-3-Aminoisobutanoate <=> (S)-Methylmalonate semialdehyde. L-3-Aminoisobutanoate + 2-Oxoglutarate <=> (S)-Methylmalonate semialdehyde + L-Glutamate (R04188, EC 2.6.1.22). Catalysed by 4-aminobutyrate aminotransferase / (S)-3-amino-2-methylpropionate transaminase / 5-aminovalerate transaminase: gabT (SMIR_09115).
